Organism: Heterobasidion irregulare TC 32-1. Proteins placed by automatic annotation (unreviewed entries).

Sub-pathway: L-tryptophan from chorismate
Step 4 of 5: indole-3-glycerol-phosphate synthase (EC 4.1.1.48); phosphoribosylanthranilate isomerase (EC 5.3.1.24); anthranilate synthase (EC 4.1.3.27). Genes: HETIRDRAFT_423612 (W4JNI2)
  1-(2-carboxyphenylamino)-1-deoxy-D-ribulose 5-phosphate + H(+) = (1S,2R)-1-C-(indol-3-yl)glycerol 3-phosphate + CO2 + H2O [RHEA:23476]
  N-(5-phospho-beta-D-ribosyl)anthranilate = 1-(2-carboxyphenylamino)-1-deoxy-D-ribulose 5-phosphate [RHEA:21540]
  chorismate + L-glutamine = anthranilate + pyruvate + L-glutamate + H(+) [RHEA:21732]
Step 5 of 5: tryptophan synthase (EC 4.2.1.20). Genes: HETIRDRAFT_380406 (W4KM46)
  (1S,2R)-1-C-(indol-3-yl)glycerol 3-phosphate + L-serine = D-glyceraldehyde 3-phosphate + L-tryptophan + H2O [RHEA:10532]

Not placed at a step:
Other members. Genes: HETIRDRAFT_154513 (W4KJM2)

Pathway: L-tryptophan biosynthesis (amino-acid biosynthesis) in Heterobasidion irregulare TC 32-1.
